A KEGG organism pathway
Organism: Mycolicibacterium doricum (Prokaryotes > Bacteria > Actinomycetota > Mycolicibacterium)
Projected from a reference pathway through KEGG orthologs, so not all of it need apply to this organism.

[Genes]
MDOR_34330: N-acetylmuramoyl-L-alanine amidase [K01448; EC 3.5.1.28]
MDOR_38270: N-acetylmuramoyl-L-alanine amidase [K01448; EC 3.5.1.28]
MDOR_13740: hypothetical protein [K04771; EC 3.4.21.107]
MDOR_18220: hypothetical protein [K04771; EC 3.4.21.107]
MDOR_19430: hypothetical protein [K04771; EC 3.4.21.107]
MDOR_28110: trypsin [K04771; EC 3.4.21.107]
ppiA (MDOR_38540): peptidyl-prolyl cis-trans isomerase [K03767; EC 5.2.1.8]

Name of this pathway: Cationic antimicrobial peptide (CAMP) resistance - Mycolicibacterium doricum
KEGG pathway mdr01503
Class: Human Diseases > Drug resistance: antimicrobial
